Pathway: Sphingolipid metabolism - Mycobacterium florentinum
KEGG pathway mfj00600
Organism: Mycobacterium florentinum (Prokaryotes > Bacteria > Actinomycetota > Mycobacterium)
Genes are placed on KEGG's reference pathway by orthology. The organism may not use every step.
Class: Metabolism > Lipid metabolism

Reactions:
  Sulfatide => Galactosylceramide. Sulfatide + H2O <=> Galactosylceramide + Sulfate (R04856, EC 3.1.6.1). Catalysed by arylsulfatase: atsA_1 (MFLOJ_07500).
